A KEGG organism pathway
Organism: Herbaspirillum sp. meg3 (Prokaryotes > Bacteria > Betaproteobacteria > Herbaspirillum)
Genes are placed on KEGG's reference pathway by orthology. The organism may not use every step.

Reactions
di-trans,poly-cis-Undecaprenyl diphosphate => di-trans,poly-cis-Undecaprenyl phosphate. di-trans,poly-cis-Undecaprenyl diphosphate + H2O <=> di-trans,poly-cis-Undecaprenyl phosphate + Orthophosphate (R05627, EC 3.6.1.27). Catalysed by undecaprenyl-diphosphatase: hmeg3_20875, hmeg3_20880; undecaprenyl-diphosphatase: hmeg3_11930.
UDP-N-acetyl-alpha-D-glucosamine => UDP-2-acetamido-4-dehydro-2,6-dideoxyglucose. UDP-N-acetyl-alpha-D-glucosamine <=> UDP-2-acetamido-4-dehydro-2,6-dideoxyglucose + H2O (R10266, EC 4.2.1.135). Catalysed by UDP-N-acetylglucosamine 4,6-dehydratase: hmeg3_21185.

Compounds on the reference map, across all species
UDP-N-acetyl-alpha-D-glucosamine; Choline; D-Alanine; CDP-choline; Phosphatidylglycerol; CDP-glycerol; Choline phosphate; 1,2-Diacyl-sn-glycerol; CDP-ribitol; di-trans,poly-cis-Undecaprenyl diphosphate; UDP-2-acetamido-4-dehydro-2,6-dideoxyglucose; di-trans,poly-cis-Undecaprenyl phosphate; N-Acetyl-beta-D-mannosaminyl-(1->4)-N-acetyl-alpha-D-glucosaminyl-diphospho-ditrans,octacis-undecaprenol; UDP-D-glucose; UDP-D-galactose; UDP-N-acetyl-D-glucosamine; UDP-N-acetyl-D-galactosamine; UDP-N-acetyl-D-mannosamine; beta-GlcNAc-P-undecaprenol; N-Acetyl-alpha-D-glucosaminyl-diphospho-ditrans,octacis-undecaprenol; 4-O-[(2R)-1-Glycerophospho]-N-acetyl-beta-D-mannosaminyl-(1->4)-N-acetyl-alpha-D-glucosaminyl-diphospho-ditrans,octacis-undecaprenol; PolyGroP-WTA; alpha-Glycosylated WTA; Und-PP-GlcNAc-ManNAc-GroP-RboP; PolyRboP-WTA; beta-Glycosylated WTA; (Ala)1 (Glc)1 (GlcNAc)1 (Gro)1 (ManNAc)1 (Rib-ol)2 (*)1 (P)3 (PP-Und)1; (GlcNAc)1 (Gro)2 (ManNAc)1 (P)2 (PP-Und)1; (GlcNAc)1 (Gro)2 (ManNAc)1 (Rib-ol)1 (*)1 (P)3 (PP-Und)1; alpha-O-GlcNAcylated WTA; (Ala)1 (GlcNAc)2 (Gro)2 (ManNAc)1 (Rib-ol)1 (*)1 (P)3 (PP-Und)1; beta-O-GlcNAcylated WTA; (Ala)1 (GlcNAc)2 (Gro)2 (ManNAc)1 (Rib-ol)1 (*)1 (P)3 (PP-Und)1; (GlcNAc)2 (Gro)2 (ManNAc)1 (Rib-ol)1 (*)1 (P)3 (PP-Und)1; (Ala)1 (GlcNAc)2 (Gro)2 (ManNAc)1 (Rib-ol)1 (*)1 (P)3 (PP-Und)1; (Ala)1 (Glc)1 (GlcNAc)1 (Gro)2 (ManNAc)1 (*)1 (P)2 (PP-Und)1; beta-Glc-DAG; Glc2-DAG; GroP-Glc2DAG; Polyglycerolphosphate lipoteichoic acid; (DAG)1 (Glc)2 (GlcNAc)1 (Gro)2 (*)1 (P)2; (Ala)1 (DAG)1 (Glc)2 (GlcNAc)1 (Gro)2 (*)1 (P)2; alpha-Glc-DAG; GalGlc-DAG; GroP-Gal-Glc-DAG; Polyglycerolphosphate lipoteichoic acid; Und-P-Gal; (DAG)1 (Gal)2 (Glc)1 (Gro)2 (*)1 (P)2; (Ala)1 (DAG)1 (Gal)2 (Glc)1 (Gro)2 (*)1 (P)2; UDP-AATGal; (FucNAc4N)1 (PP-Und)1; (FucNAc4N)1 (Glc)1 (PP-Und)1; (FucNAc4N)1 (Glc)1 (Rib-ol)1 (P)1 (PP-Und)1; (FucNAc4N)1 (GalNAc)1 (Glc)1 (Rib-ol)1 (P)1 (PP-Und)1; (FucNAc4N)1 (GalNAc)2 (Glc)1 (Rib-ol)1 (P)1 (PP-Und)1; (Cho)1 (FucNAc4N)1 (GalNAc)2 (Glc)1 (Rib-ol)1 (P)2 (PP-Und)1; (Cho)2 (FucNAc4N)1 (GalNAc)2 (Glc)1 (Rib-ol)1 (P)3 (PP-Und)1; (Cho)4 (FucNAc4N)2 (GalNAc)4 (Glc)2 (Rib-ol)2 (*)1 (P)6 (PP-Und)1; (Cho)4 (DAG)1 (FucNAc4N)2 (GalNAc)4 (Glc)3 (Rib-ol)2 (*)1 (P)6

Name of this pathway: Teichoic acid biosynthesis - Herbaspirillum sp. meg3
KEGG pathway hee00552
Class: Metabolism > Glycan biosynthesis and metabolism

Teichoic acids (TAs) are a class of cell surface glycopolymers found in the cell wall of Gram-positive bacteria. They are anionic polymers consisting of glycerol phosphate (GroP) or ribitol phosphate (RboP) repeat units linked by phosphodiester bonds. There are two types of teichoic acids: wall teichoic acid (WTA), which is attached to peptidoglycan by a disaccharide linkage unit, and lipoteichoic acid (LTA), which is attached to the plasma membrane by the Glc-DAG anchor. The repat units of both WTA and LTA may further be modified by glycosyl residues and/or D-alanine esters, generating structural variations.

Related pathways
Glycerolipid metabolism; Terpenoid backbone biosynthesis
